# C87436
Organism: Mus musculus (translated from human by orthology)
Evidence: text mining, prediction, high-throughput screens or automatic expansion of pathway diagrams; not curated as such by hand
Identifier: Q8R3C1
Protein name: Uncharacterized protein C2orf42 homolog

Text-mined or predicted regulation:
1. Transcription factors without a cited paper, each regulates transcription of C87436: Cebpa, E2f1, Fos, Foxa1, Foxp1, Gata2, Hnf4a, Mitf, Stat1, Tfap2c, Znf263 [PAZAR, DoRothEA confidence D]; Ctcf [ARACNe-GTEx, PAZAR, DoRothEA confidence D]; Ebf1 [ENCODE-proximal]; Egr1 [ENCODE-proximal, PAZAR, DoRothEA confidence D]; Elk1, Mbd1, Six5, Snapc4, Sox13, Srebf2, Tgif2, Zfx, Zhx2, Znf592 [ReMap, DoRothEA confidence D]; Ets1 [JASPAR, PAZAR, DoRothEA confidence C]